Ligand: CCL22
Organism: Bos taurus

Receptors in cell-cell communication lists:
- ACKR2: listed by ConnectomeDB2025; inferred from the human pair; PMID 25297873
- ACKR4 (Atypical chemokine receptor 4): listed by ConnectomeDB2025; inferred from the human pair; PMID 32480426
- CCR4: listed by ConnectomeDB2025; inferred from the human pair; PMID 9430724, 9743322, 9933589